Organism: Trichoderma reesei QM6a. Proteins placed by automatic annotation (unreviewed entries).

Sub-pathway: (S)-dihydroorotate from bicarbonate
Step 2 of 3: aspartate carbamoyltransferase (EC 2.1.3.2); carbamoyl-phosphate synthase (glutamine-hydrolyzing) (EC 6.3.5.5); carbamoyl-phosphate synthase (ammonia) (EC 6.3.4.16); glutaminase (EC 3.5.1.2). Genes: TRIREDRAFT_55928 (G0R9X6)
  carbamoyl phosphate + L-aspartate = N-carbamoyl-L-aspartate + phosphate + H(+) [RHEA:20013]
  hydrogencarbonate + L-glutamine + 2 ATP + H2O = carbamoyl phosphate + L-glutamate + 2 ADP + phosphate + 2 H(+) [RHEA:18633]
  hydrogencarbonate + NH4(+) + 2 ATP = carbamoyl phosphate + 2 ADP + phosphate + 2 H(+) [RHEA:18029]
  L-glutamine + H2O = L-glutamate + NH4(+) [RHEA:15889]

Sub-pathway: UMP from orotate
Step 1 of 2: orotate phosphoribosyltransferase (EC 2.4.2.10). Genes: TRIREDRAFT_21435 (G0RAR0)
  orotidine 5'-phosphate + diphosphate = orotate + 5-phospho-alpha-D-ribose 1-diphosphate [RHEA:10380]

Not placed at a step:
Member: dihydroorotate oxidase (fumarate) (EC 1.3.98.1). Genes: TRIREDRAFT_67494 (G0RSM1)
  (S)-dihydroorotate + fumarate = orotate + succinate [RHEA:30059]
Other members. Genes: TRIREDRAFT_74020 (G0R8C8), TRIREDRAFT_110899 (G0RT81)

Pathway: UMP biosynthesis via de novo pathway (pyrimidine metabolism) in Trichoderma reesei QM6a.
